Pathway: beta-Lactam resistance - Qipengyuania citrea
KEGG pathway qci01501
Organism: Qipengyuania citrea (Prokaryotes > Bacteria > Alphaproteobacteria > Qipengyuania)
Derived from the reference map by orthology, which does not show that the pathway is active here.
Class: Human Diseases > Drug resistance: antimicrobial

## Interactions and regulation (reference wiring, genes placed by orthology)
nagZ indirectly inhibits NCF85_07075 [blaI].
NCF85_07075 [blaI] represses expression of bla/NCF85_07135 [penP]/NCF85_12655 [penP].
bla/NCF85_07135 [penP]/NCF85_12655 [penP] inhibits beta-Lactam antibiotics.
beta-Lactam antibiotics inhibits NCF85_00925 [mrcA]/NCF85_06755 [mrcA]/NCF85_09445 [mrcA], mrdA, NCF85_02375 [ftsI] and the complex of NCF85_00165 [acrB]/NCF85_00205 [acrB]/NCF85_14395 [acrB] + NCF85_00160 [acrA]/NCF85_00210 [acrA]/NCF85_14400 [acrA] + NCF85_14835 [tolC]/NCF85_00200 [oprM].
beta-Lactam antibiotics indirectly activates NCF85_07585 [ampG].
beta-Lactam antibiotics activates NCF85_07070 [blaR1].
NCF85_07070 [blaR1] inhibits NCF85_07075 [blaI].
NCF85_07585 [ampG] indirectly activates nagZ.
bla inhibits beta-Lactam antibiotics.

## Genes
NCF85_07585: MFS transporter [K08218]
nagZ (NCF85_02210): beta-N-acetylhexosaminidase [K01207; EC 3.2.1.52]
NCF85_07070: M56 family metallopeptidase [K02172]
NCF85_07075: BlaI/MecI/CopY family transcriptional regulator [K02171]
NCF85_07135: class A beta-lactamase-related serine hydrolase [K17836; EC 3.5.2.6]
bla (NCF85_08930): class A beta-lactamase [K17836; EC 3.5.2.6]
NCF85_12655: class A beta-lactamase-related serine hydrolase [K17836; EC 3.5.2.6]
NCF85_00160: efflux RND transporter periplasmic adaptor subunit [K03585]
NCF85_00210: efflux RND transporter periplasmic adaptor subunit [K03585]
NCF85_14400: efflux RND transporter periplasmic adaptor subunit [K03585]
NCF85_00165: efflux RND transporter permease subunit [K18138]
NCF85_00205: multidrug efflux RND transporter permease subunit [K18138]
NCF85_14395: efflux RND transporter permease subunit [K18138]
NCF85_00200: efflux transporter outer membrane subunit [K18139]
NCF85_14835: TolC family outer membrane protein [K12340]
NCF85_00925: PBP1A family penicillin-binding protein [K05366; EC 2.4.99.28, 3.4.16.4]
NCF85_06755: transglycosylase domain-containing protein [K05366; EC 2.4.99.28, 3.4.16.4]
NCF85_09445: transglycosylase domain-containing protein [K05366; EC 2.4.99.28, 3.4.16.4]
mrdA (NCF85_05585): penicillin-binding protein 2 [K05515; EC 3.4.16.4]
NCF85_02375: penicillin-binding protein 2 [K03587; EC 3.4.16.4]
bla (NCF85_07120): subclass B3 metallo-beta-lactamase [K17837; EC 3.5.2.6]

## Modules complete in this genome
beta-Lactam resistance, Bla system (M00627)
